NPTN
Organism: Homo sapiens
Evidence: text mining, prediction, high-throughput screens or automatic expansion of pathway diagrams; not curated as such by hand
Identifier: Q9Y639
Protein name: Neuroplastin

Text-mined or predicted regulation:
Transcription factors without a cited paper, each regulates transcription of NPTN: ATF3, BRCA1, NFE2, USF1 [ENCODE-proximal]; CEBPA, E2F1, EGR1, ESR1, ETS1, FOS, FOXA1, FOXP1, GATA3, MITF, SPI1, TAL1, TFAP2C [PAZAR, DoRothEA confidence D]; CTCF, ZNF263 [ENCODE-proximal, PAZAR, DoRothEA confidence D]; FOXJ2, FOXK2, MNT [ReMap, DoRothEA confidence D]; HNF4A [HOCOMOCO, PAZAR, DoRothEA confidence C]; STAT1 [JASPAR, PAZAR, DoRothEA confidence C]; USF2 [ENCODE-proximal, HOCOMOCO, ReMap, DoRothEA confidence C]; ZBTB33 [HOCOMOCO, JASPAR, ReMap, DoRothEA confidence C]